A KEGG organism pathway
Organism: Lonsdalea britannica (Prokaryotes > Bacteria > Enterobacteria > Lonsdalea)
Projected from a reference pathway through KEGG orthologs, so not all of it need apply to this organism.

Reactions:
- di-trans,poly-cis-Undecaprenyl diphosphate => di-trans,poly-cis-Undecaprenyl phosphate. di-trans,poly-cis-Undecaprenyl diphosphate + H2O <=> di-trans,poly-cis-Undecaprenyl phosphate + Orthophosphate (R05627, EC 3.6.1.27). Catalysed by undecaprenyl-diphosphatase: CKQ53_01900.
- D-Alanine + (DAG)1 (Glc)2 (GlcNAc)1 (Gro)2 (*)1 (P)2 => (Ala)1 (DAG)1 (Glc)2 (GlcNAc)1 (Gro)2 (*)1 (P)2. ATP + D-Alanine + G13185 <=> AMP + Diphosphate + G13186 (R12812, EC 6.1.1.13). Catalysed by D-alanine--poly(phosphoribitol) ligase subunit 1: CKQ53_00675, CKQ53_00680.
- D-Alanine + (DAG)1 (Gal)2 (Glc)1 (Gro)2 (*)1 (P)2 => (Ala)1 (DAG)1 (Gal)2 (Glc)1 (Gro)2 (*)1 (P)2. ATP + D-Alanine + G13192 <=> AMP + Diphosphate + G13193 (R12904, EC 6.1.1.13). Catalysed by D-alanine--poly(phosphoribitol) ligase subunit 1: CKQ53_00675, CKQ53_00680.
- UDP-N-acetyl-D-glucosamine + di-trans,poly-cis-Undecaprenyl phosphate => N-Acetyl-alpha-D-glucosaminyl-diphospho-ditrans,octacis-undecaprenol. UDP-N-acetyl-D-glucosamine + di-trans,poly-cis-Undecaprenyl phosphate <=> N-Acetyl-alpha-D-glucosaminyl-diphospho-ditrans,octacis-undecaprenol + UMP (R12859, EC 2.7.8.33). Catalysed by UDP-GlcNAc:undecaprenyl-phosphate/decaprenyl-phosphate GlcNAc-1-phosphate transferase: CKQ53_04195.
- D-Alanine + alpha-Glycosylated WTA => (Ala)1 (Glc)1 (GlcNAc)1 (Gro)2 (ManNAc)1 (*)1 (P)2 (PP-Und)1. ATP + D-Alanine + alpha-Glycosylated WTA <=> AMP + Diphosphate + G13180 (R12863, EC 6.1.1.13). Catalysed by D-alanine--poly(phosphoribitol) ligase subunit 1: CKQ53_00675, CKQ53_00680.
- D-Alanine + beta-Glycosylated WTA => (Ala)1 (Glc)1 (GlcNAc)1 (Gro)1 (ManNAc)1 (Rib-ol)2 (*)1 (P)3 (PP-Und)1. ATP + D-Alanine + beta-Glycosylated WTA <=> AMP + Diphosphate + G13171 (R12867, EC 6.1.1.13). Catalysed by D-alanine--poly(phosphoribitol) ligase subunit 1: CKQ53_00675, CKQ53_00680.
- D-Alanine + alpha-O-GlcNAcylated WTA => (Ala)1 (GlcNAc)2 (Gro)2 (ManNAc)1 (Rib-ol)1 (*)1 (P)3 (PP-Und)1. ATP + D-Alanine + alpha-O-GlcNAcylated WTA <=> AMP + Diphosphate + G13175 (R12871, EC 6.1.1.13). Catalysed by D-alanine--poly(phosphoribitol) ligase subunit 1: CKQ53_00675, CKQ53_00680.
- D-Alanine + beta-O-GlcNAcylated WTA => (Ala)1 (GlcNAc)2 (Gro)2 (ManNAc)1 (Rib-ol)1 (*)1 (P)3 (PP-Und)1. ATP + D-Alanine + beta-O-GlcNAcylated WTA <=> AMP + Diphosphate + G13177 (R12873, EC 6.1.1.13). Catalysed by D-alanine--poly(phosphoribitol) ligase subunit 1: CKQ53_00675, CKQ53_00680.
- D-Alanine + (GlcNAc)2 (Gro)2 (ManNAc)1 (Rib-ol)1 (*)1 (P)3 (PP-Und)1 => (Ala)1 (GlcNAc)2 (Gro)2 (ManNAc)1 (Rib-ol)1 (*)1 (P)3 (PP-Und)1. ATP + D-Alanine + G13178 <=> AMP + Diphosphate + G13179 (R12875, EC 6.1.1.13). Catalysed by D-alanine--poly(phosphoribitol) ligase subunit 1: CKQ53_00675, CKQ53_00680.
- UDP-N-acetyl-alpha-D-glucosamine => UDP-2-acetamido-4-dehydro-2,6-dideoxyglucose. UDP-N-acetyl-alpha-D-glucosamine <=> UDP-2-acetamido-4-dehydro-2,6-dideoxyglucose + H2O (R10266, EC 4.2.1.135). Catalysed by UDP-N-acetylglucosamine 4,6-dehydratase: CKQ53_08340.

Name of this pathway: Teichoic acid biosynthesis - Lonsdalea britannica
KEGG pathway lbq00552
Class: Metabolism > Glycan biosynthesis and metabolism
